# Taurine and hypotaurine metabolism - Geobacillus zalihae
KEGG pathway gza00430
Organism: Geobacillus zalihae (Prokaryotes > Bacteria > Bacilli > Geobacillus)
Genes are placed on KEGG's reference pathway by orthology. The organism may not use every step.
Class: Metabolism > Metabolism of other amino acids

Phosphate acetyltransferase-acetate kinase pathway, acetyl-CoA => acetate (module M00579, complete in this genome):
1. Acetyl-CoA <=> Acetyl phosphate. Acetyl-CoA + Orthophosphate <=> CoA + Acetyl phosphate (R00230, EC 2.3.1.8). Catalysed by phosphate acetyltransferase: pta (IC807_13105); putative phosphotransacetylase: IC807_00560.
2. Acetyl phosphate <=> Acetate. ATP + Acetate <=> ADP + Acetyl phosphate (R00315, EC 2.7.2.1). Catalysed by acetate kinase: IC807_10110.

Further reactions:
L-Glutamate => 2-Oxoglutarate. L-Glutamate + NAD+ + H2O <=> 2-Oxoglutarate + Ammonia + NADH + H+ (R00243, EC 1.4.1.2). Catalysed by glutamate dehydrogenase: IC807_07330, IC807_14490.
Taurine => 5-L-Glutamyl-taurine. (5-L-Glutamyl)-peptide + Taurine <=> Peptide + 5-L-Glutamyl-taurine (R01687, EC 2.3.2.2). Catalysed by gamma-glutamyltranspeptidase / glutathione hydrolase: IC807_12730.
Taurine + Pyruvate <=> Sulfoacetaldehyde + L-Alanine (R05652, EC 2.6.1.77). Catalysed by taurine-pyruvate aminotransferase: IC807_02995.
L-Alanine <=> Pyruvate. L-Alanine + NAD+ + H2O <=> Pyruvate + Ammonia + NADH + H+ (R00396, EC 1.4.1.1). Catalysed by alanine dehydrogenase: ald (IC807_09975), ald (IC807_13230).

Modules complete in this genome:
Phosphate acetyltransferase-acetate kinase pathway, acetyl-CoA => acetate (M00579)
